Maackiain biosynthesis

Organism: Citrullus lanatus
Source: Plant Reactome R-CLA-1119395

Inferred computationally, by protein orthology, from the curated rice pathway; names of forms and residue numbers follow that pathway's proteins.

Parent pathway: Secondary metabolism

Steps:

Step 1: 2'-hydroxypseudobaptigenin+NADPH->(-)-sophorol+NADP+
2'-hydroxypseudobaptigenin + NADPH -> (-)-sophorol + NADP+
Location: cytosol
Catalyst: Cla002685, 2'-hydroxyisoflavone reductase activity (EC 1.3.1.45)

Genes (1): Cla002685